Folate transport and metabolism - Methanocaldococcus bathoardescens
KEGG pathway mjh04981
Organism: Methanocaldococcus bathoardescens (Prokaryotes > Archaea > Methanobacteriota > Methanocaldococcus)
Derived from the reference map by orthology, which does not show that the pathway is active here.
Class: Organismal Systems > Digestive system

[Genes]
* JH146_0765: serine hydroxymethyltransferase [K00600; EC 2.1.2.1]
* JH146_0227: thymidylate synthase [K00560; EC 2.1.1.45]
